Ribosome 30S subunit in Longitalea SCSIO 12813

Genome GCF_030845195.1 (Bacteroidota); 21 of 21 orthologous groups present.

- RpsA, Ribosomal protein S1 (COG0539): RA156_RS06250 (WP_306643702.1, 717 aa)
- RpsB, Ribosomal protein S2 (COG0052): RA156_RS14485 (WP_306641111.1, 252 aa)
- RpsC, Ribosomal protein S3 (COG0092): RA156_RS11525 (WP_306640243.1, 239 aa)
- RpsD, Ribosomal protein S4 or related protein (COG0522): RA156_RS11425 (WP_306640214.1, 201 aa)
- RpsE, Ribosomal protein S5 (COG0098): RA156_RS11470 (WP_306640232.1, 171 aa)
- RpsF, Ribosomal protein S6 (COG0360): RA156_RS02275 (WP_306642455.1, 118 aa)
- RpsG, Ribosomal protein S7 (COG0049): RA156_RS11570 (WP_306640251.1, 155 aa)
- RpsH, Ribosomal protein S8 (COG0096): RA156_RS11485 (WP_306640235.1, 132 aa)
- RpsI, Ribosomal protein S9 (COG0103): RA156_RS14490 (WP_306641113.1, 128 aa)
- RpsJ, Ribosomal protein S10 (COG0051): RA156_RS11560 (WP_306640249.1, 101 aa)
- RpsK, Ribosomal protein S11 (COG0100): RA156_RS11430 (WP_306640215.1, 127 aa)
- RpsL, Ribosomal protein S12 (COG0048): RA156_RS11575 (WP_306640252.1, 125 aa)
- RpsM, Ribosomal protein S13 (COG0099): RA156_RS11435 (WP_306640217.1, 125 aa)
- RpsN, Ribosomal protein S14 (COG0199): RA156_RS11490 (WP_306640236.1, 89 aa)
- RpsO, Ribosomal protein S15P/S13E (COG0184): RA156_RS08535 (WP_306644160.1, 89 aa)
- RpsP, Ribosomal protein S16 (COG0228): RA156_RS05390 (WP_306643498.1, 249 aa)
- RpsQ, Ribosomal protein S17 (COG0186): RA156_RS11510 (WP_306640240.1, 85 aa)
- RpsR, Ribosomal protein S18 (COG0238): RA156_RS02270 (WP_306642453.1, 88 aa)
- RpsS, Ribosomal protein S19 (COG0185): RA156_RS11535 (WP_306640244.1, 93 aa)
- RpsT, Ribosomal protein S20 (COG0268): RA156_RS11160 (WP_306640157.1, 84 aa)
- RpsU, Ribosomal protein S21 (COG0828): RA156_RS02410 (WP_306642483.1, 63 aa)
